Beta-alanine biosynthesis I

Organism: Physcomitrella patens
Source: Plant Reactome R-PPA-1119567; GO: beta-alanine biosynthetic process (GO:0019483)

Inferred computationally, by protein orthology, from the curated rice pathway; names of forms and residue numbers follow that pathway's proteins.

Part of: Amino acid biosynthesis

Steps, following the curated links (steps without a link are placed after those that make their inputs):

Step 1: Conversion of spermine to spermidine
Reaction: SPN + O2 + H2O -> SPM + H2O2 + 3-aminopropionaldehyde
Location: cytosol
Catalysed by: Homologues of PAO6 [plasma membrane], spermine oxidase activity (EC 1.5.3.16)
Where:
  SPN = spermine(4+)
  SPM = spermidine(3+)
  3-aminopropionaldehyde = 3-aminopropanal
  Homologues of PAO6 = any of Pp3c19_16810, Pp3c14_7330

Step 2: Conversion of spermidine to 1,3-diaminopropane
Reaction: H2O + hydrogen acceptor + SPM -> hydrogen donor + 4-aminobutanal + 1,3-diaminopropane
Location: cytosol
Catalysed by: Homologues of PAO6 [plasma membrane], obsolete spermidine oxidase (propane-1,3-diamine-forming) activity (EC 1.5.3.14)
Where:
  1,3-diaminopropane = trimethylenediamine
Leads to: step 3

Step 3: Conversion of 1,3-diaminopropane to 3-aminopropionaldehyde
Reaction: 1,3-diaminopropane + H2O + O2 -> 3-aminopropionaldehyde + NH3 + H2O2
Location: cytosol
Catalysed by: Homologues of Amine oxidase, primary methylamine oxidase activity (EC 1.4.3.21)
Where:
  Homologues of Amine oxidase = any of LOC112273637, Pp3c17_5710, LOC112293985, Pp3c8_15180, LOC112276771, LOC112291389
Leads to: step 4

Step 4: Conversion of 3-aminopropionaldehyde to beta-alanine
Reaction: 3-aminopropionaldehyde + NAD(P)+ + H2O -> b-Ala + NAD(P)H
Location: cytosol
Catalysed by: Homologues of Aldehyde dehydrogenase, aldehyde dehydrogenase (NAD+) activity (EC 1.2.1.3)
Where:
  NAD(P)+ = any of NAD+, NADP+
  b-Ala = beta-alanine zwitterion
  NAD(P)H = any of NADH, NADPH
  Homologues of Aldehyde dehydrogenase = any of LOC112278756
Leads on, in another pathway, to: Beta-alanine methylation (in Beta-alanine betaine biosynthesis); Beta-alanine betaine biosynthesis

Participating genes (9): LOC112273637, LOC112276771, LOC112278756, LOC112291389, LOC112293985, Pp3c14_7330, Pp3c17_5710, Pp3c19_16810, Pp3c8_15180